FMN biosynthesis in Vagococcus vulneris

Class: Cofactor biosynthesis. Proteins placed by automatic annotation (unreviewed entries).

Sub-pathway: FMN from riboflavin (ATP route)
Step 1 of 1: riboflavin kinase (EC 2.7.1.26); FAD synthase (EC 2.7.7.2). Genes: CBF37_08350 (A0A429ZWX5)
  riboflavin + ATP = FMN + ADP + H(+) [RHEA:14357]
  FMN + ATP + H(+) = FAD + diphosphate [RHEA:17237]
